Pathway: Teichoic acid biosynthesis - Apilactobacillus kunkeei
KEGG pathway lku00552
Organism: Apilactobacillus kunkeei (Prokaryotes > Bacteria > Bacilli > Apilactobacillus)
Genes are placed on KEGG's reference pathway by orthology. The organism may not use every step.
Class: Metabolism > Glycan biosynthesis and metabolism

Teichoic acids (TAs) are a class of cell surface glycopolymers found in the cell wall of Gram-positive bacteria. They are anionic polymers consisting of glycerol phosphate (GroP) or ribitol phosphate (RboP) repeat units linked by phosphodiester bonds. There are two types of teichoic acids: wall teichoic acid (WTA), which is attached to peptidoglycan by a disaccharide linkage unit, and lipoteichoic acid (LTA), which is attached to the plasma membrane by the Glc-DAG anchor. The repat units of both WTA and LTA may further be modified by glycosyl residues and/or D-alanine esters, generating structural variations.

Reactions:
UDP-N-acetyl-D-glucosamine + di-trans,poly-cis-Undecaprenyl phosphate => N-Acetyl-alpha-D-glucosaminyl-diphospho-ditrans,octacis-undecaprenol. UDP-N-acetyl-D-glucosamine + di-trans,poly-cis-Undecaprenyl phosphate <=> N-Acetyl-alpha-D-glucosaminyl-diphospho-ditrans,octacis-undecaprenol + UMP (R12859, EC 2.7.8.33). Catalysed by UDP-GlcNAc:undecaprenyl-phosphate/decaprenyl-phosphate GlcNAc-1-phosphate transferase: APS55_00850.
N-Acetyl-alpha-D-glucosaminyl-diphospho-ditrans,octacis-undecaprenol + UDP-N-acetyl-D-mannosamine => N-Acetyl-beta-D-mannosaminyl-(1->4)-N-acetyl-alpha-D-glucosaminyl-diphospho-ditrans,octacis-undecaprenol. UDP-N-acetyl-D-mannosamine + N-Acetyl-alpha-D-glucosaminyl-diphospho-ditrans,octacis-undecaprenol <=> N-Acetyl-beta-D-mannosaminyl-(1->4)-N-acetyl-alpha-D-glucosaminyl-diphospho-ditrans,octacis-undecaprenol + UDP (R06129, EC 2.4.1.187). Catalysed by N-acetylglucosaminyldiphosphoundecaprenol N-acetyl-beta-D-mannosaminyltransferase: APS55_01120.
N-Acetyl-beta-D-mannosaminyl-(1->4)-N-acetyl-alpha-D-glucosaminyl-diphospho-ditrans,octacis-undecaprenol + CDP-glycerol => 4-O-[(2R)-1-Glycerophospho]-N-acetyl-beta-D-mannosaminyl-(1->4)-N-acetyl-alpha-D-glucosaminyl-diphospho-ditrans,octacis-undecaprenol. CDP-glycerol + N-Acetyl-beta-D-mannosaminyl-(1->4)-N-acetyl-alpha-D-glucosaminyl-diphospho-ditrans,octacis-undecaprenol <=> CMP + 4-O-[(2R)-1-Glycerophospho]-N-acetyl-beta-D-mannosaminyl-(1->4)-N-acetyl-alpha-D-glucosaminyl-diphospho-ditrans,octacis-undecaprenol (R12860, EC 2.7.8.44). Catalysed by teichoic acid glycerol-phosphate primase: APS55_06025.
CDP-glycerol + 4-O-[(2R)-1-Glycerophospho]-N-acetyl-beta-D-mannosaminyl-(1->4)-N-acetyl-alpha-D-glucosaminyl-diphospho-ditrans,octacis-undecaprenol => PolyGroP-WTA. n CDP-glycerol + 4-O-[(2R)-1-Glycerophospho]-N-acetyl-beta-D-mannosaminyl-(1->4)-N-acetyl-alpha-D-glucosaminyl-diphospho-ditrans,octacis-undecaprenol <=> n CMP + PolyGroP-WTA (R12861, EC 2.7.8.12). Catalysed by CDP-glycerol glycerophosphotransferase: APS55_05955, APS55_06035.
PolyGroP-WTA + UDP-D-glucose => alpha-Glycosylated WTA. n UDP-D-glucose + PolyGroP-WTA <=> n UDP + alpha-Glycosylated WTA (R12862, EC 2.4.1.52). Catalysed by poly(glycerol-phosphate) alpha-glucosyltransferase: APS55_01670, APS55_01675.
Phosphatidylglycerol + Glc2-DAG => GroP-Glc2DAG. Phosphatidylglycerol + Glc2-DAG <=> 1,2-Diacyl-sn-glycerol + GroP-Glc2DAG (R12900, EC 2.7.8.20). Catalysed by lipoteichoic acid synthase: APS55_01830, APS55_05275.
Phosphatidylglycerol + GroP-Glc2DAG => Polyglycerolphosphate lipoteichoic acid. n Phosphatidylglycerol + GroP-Glc2DAG <=> n 1,2-Diacyl-sn-glycerol + Polyglycerolphosphate lipoteichoic acid (R12901). Catalysed by lipoteichoic acid synthase: APS55_01830, APS55_05275.
UDP-D-glucose + 1,2-Diacyl-sn-glycerol => alpha-Glc-DAG. UDP-D-glucose + 1,2-Diacyl-sn-glycerol <=> UDP + alpha-Glc-DAG (R12902, EC 2.4.1.337). Catalysed by 1,2-diacylglycerol 3-alpha-glucosyltransferase: APS55_05260.
UDP-D-galactose + alpha-Glc-DAG => GalGlc-DAG. UDP-D-galactose + alpha-Glc-DAG <=> UDP + GalGlc-DAG (R12903, EC 2.4.1.-). Catalysed by 1,2-diacylglycerol-3-alpha-glucose alpha-1,2-galactosyltransferase: APS55_05265.
Phosphatidylglycerol + GroP-Gal-Glc-DAG => Polyglycerolphosphate lipoteichoic acid. n Phosphatidylglycerol + GroP-Gal-Glc-DAG <=> n 1,2-Diacyl-sn-glycerol + Polyglycerolphosphate lipoteichoic acid (R12813). Catalysed by lipoteichoic acid synthase: APS55_01830, APS55_05275.

Other genes on the map:
APS55_01070: LytR family transcriptional regulator [K01005; EC 2.7.8.-]
APS55_03760: transcriptional regulator [K01005; EC 2.7.8.-]
